Organism: Clostridium saccharobutylicum DSM 13864. Proteins placed by automatic annotation (unreviewed entries).

Sub-pathway: (S)-tetrahydrodipicolinate from L-aspartate
Step 1 of 4: aspartate kinase (EC 2.7.2.4). Genes: dapG (CLSA_c14500, U5MPF7), yclM (CLSA_c11600, U5MR60)
  L-aspartate + ATP = 4-phospho-L-aspartate + ADP [RHEA:23776]
Step 2 of 4: aspartate-semialdehyde dehydrogenase (EC 1.2.1.11). Genes: asd (CLSA_c27500, U5MSZ5)
  L-aspartate 4-semialdehyde + phosphate + NADP(+) = 4-phospho-L-aspartate + NADPH + H(+) [RHEA:24284]
Step 3 of 4: 4-hydroxy-tetrahydrodipicolinate synthase (EC 4.3.3.7). Genes: dapA1 (CLSA_c25350, U5MSM1), dapA2 (CLSA_c27510, U5MVQ3), dapA3 (CLSA_c42600, U5MX95), dapA4 (CLSA_c44780, U5MXC4)
  L-aspartate 4-semialdehyde + pyruvate = (2S,4S)-4-hydroxy-2,3,4,5-tetrahydrodipicolinate + H2O + H(+) [RHEA:34171]
Step 4 of 4: 4-hydroxy-tetrahydrodipicolinate reductase (EC 1.17.1.8). Genes: dapB (CLSA_c27520, U5MW89)
  (S)-2,3,4,5-tetrahydrodipicolinate + NAD(+) + H2O = (2S,4S)-4-hydroxy-2,3,4,5-tetrahydrodipicolinate + NADH + H(+) [RHEA:35323]
  (S)-2,3,4,5-tetrahydrodipicolinate + NADP(+) + H2O = (2S,4S)-4-hydroxy-2,3,4,5-tetrahydrodipicolinate + NADPH + H(+) [RHEA:35331]

Sub-pathway: LL-2,6-diaminopimelate from (S)-tetrahydrodipicolinate (acetylase route)
Step 1 of 3: tetrahydrodipicolinate N-acetyltransferase (EC 2.3.1.89). Genes: dapH (CLSA_c27560, U5MVQ8)
  (S)-2,3,4,5-tetrahydrodipicolinate + acetyl-CoA + H2O = L-2-acetamido-6-oxoheptanedioate + CoA [RHEA:13085]

Sub-pathway: DL-2,6-diaminopimelate from LL-2,6-diaminopimelate
Step 1 of 1: diaminopimelate epimerase (EC 5.1.1.7). Genes: dapF (CLSA_c27140, U5MSW6)
  (2S,6S)-2,6-diaminopimelate = meso-2,6-diaminopimelate [RHEA:15393]

Sub-pathway: L-lysine from DL-2,6-diaminopimelate
Step 1 of 1: diaminopimelate decarboxylase (EC 4.1.1.20). Genes: lysA (CLSA_c42720, U5N0B5)
  meso-2,6-diaminopimelate + H(+) = L-lysine + CO2 [RHEA:15101]

Pathway: L-lysine biosynthesis via DAP pathway (amino-acid biosynthesis) in Clostridium saccharobutylicum DSM 13864.
